Organism: Ottowia oryzae KADR8-3, genome GCF_003008535.1 (Betaproteobacteria); 5 of 8 orthologous groups of one pathway present.

- UbiE, Ubiquinone/menaquinone biosynthesis C-methylase UbiE/MenG (COG2226): C6570_RS04520 (WP_106702159.1, 260 aa), C6570_RS09085 (WP_106704611.1, 285 aa), C6570_RS09760 (WP_106703029.1, 252 aa), C6570_RS14430 (WP_106703840.1, 254 aa), C6570_RS16760 (WP_106704235.1, 244 aa)
- CypX, Cytochrome P450 (COG2124; EC 1.14.14.46): C6570_RS02650 (WP_106701813.1, 786 aa)
- BioA, Adenosylmethionine-8-amino-7-oxononanoate aminotransferase (COG0161; EC 2.6.1.62): C6570_RS00570 (WP_106701101.1, 454 aa), C6570_RS09990 (WP_106703067.1, 444 aa)
- BioB, Biotin synthase (COG0502; EC 2.8.1.6): C6570_RS09705 (WP_106703022.1, 348 aa)
- BirA2, Biotin-protein ligase (COG0340; EC 6.3.4.15): C6570_RS03640 (WP_106702008.1, 272 aa)
Not found in this genome: BioW (COG1424), BioF (COG0156), BioD (COG0132)

Pathway or system: Biotin biosynthesis.
